Protein modification (part 2 of 2)
Brachypodium distachyon, MapMan bin assignment (PLAZA 5.0)

Identifier: 18
Child terms with annotated genes: Protein modification > glycosylation (75); Protein modification > methylation (4); Protein modification > targeting peptide maturation (47); Protein modification > cysteine disulfide formation (18); Protein modification > protein folding (48); Protein modification > acetylation (10); Protein modification > lipidation (30); Protein modification > phosphorylation (1118); Protein modification > ADP-ribosylation (4); Protein modification > tyrosine sulfation (1); Protein modification > S-nitrosylation (4); Protein modification > S-glutathionylation (20); Protein modification > hydroxylation (8)

Protein modification > phosphorylation, continued:
LOC100844733, LOC100832137, LOC100831962, LOC100834058, LOC100832120, LOC100826501, LOC100827791, LOC100827405, LOC100831788, LOC104581833, LOC100833993, LOC100830725, LOC100833931, LOC100846117, LOC100836500, Bradi4g24830, LOC100841823, LOC100836539, LOC100832517, LOC100828900, LOC100825917, LOC100845772, LOC100830046, Bradi1g57820, Bradi1g08995,
LOC100832860, LOC100822022, LOC100826412, LOC100839047, LOC100843705, LOC100831218, LOC100834213, LOC100842798, LOC100834611, LOC100829318, LOC100842143, LOC100828475, LOC100835658, LOC104585218, LOC100841618, LOC100826277, LOC104581311, LOC100841433, LOC100827445, LOC100844395, LOC106866317, LOC100832371, LOC100828193, LOC112271128, LOC100843968,
LOC100844425, LOC100836693, LOC100822852, LOC100841243, LOC100835757, LOC100846473, Bradi1g57740, LOC100838819, LOC100826782, LOC100843241, LOC112268550, LOC100835221, Bradi4g09817, LOC106865879, MPK6, LOC100831870, LOC100833737, LOC100829958, LOC100830604, Bradi5g20352, LOC100837051, LOC100829134, LOC100830031, LOC100842007, LOC100837168,
LOC100826140, LOC100826623, LOC100830520, LOC100828784, Bradi3g10860, LOC100834464, LOC100830280, LOC100837440, LOC100829260, LOC100827255, LOC100827308, LOC100826843, LOC100833995, LOC100832505, LOC100825872, LOC100834627, LOC100841644, LOC100836312, LOC100833144, LOC100844975, LOC104581265, Bradi1g25613, LOC100828338, LOC100826842, LOC100843837,
LOC100837455, LOC100830554, LOC100841764, LOC100841959, LOC100834385, LOC100832332, LOC100822321, LOC100835228, LOC100832654, LOC100832338, LOC100838365, LOC100829934, LOC100824159, LOC100834932, Bradi1g26287, Bradi1g28320, LOC100834954, LOC100829689, LOC100831085, LOC100839096, LOC100845909, LOC100822784, LOC100829602, LOC100840518, LOC100837804,
Bradi2g62710, LOC100842074, LOC100839513, LOC100821623, LOC112268499, LOC100827194, LOC100842638, LOC100846050, LOC100830788, LOC100826272, LOC100834316, LOC100841195, LOC100840961, LOC100843063, LOC100843797, LOC100823083, LOC100840555, LOC100837693, Bradi4g30392, LOC100833264, LOC100832569, LOC106865727, Bradi4g01661, LOC100833110, LOC100833343,
LOC100828674, LOC100828572, LOC100829615, LOC100834199, LOC100843406, LOC100830445, LOC100845829, LOC100823481, LOC100845990, LOC100843466, LOC100846714, LOC100823805, LOC100846142, LOC100846257, LOC100828440, LOC100832340, LOC100834007, LOC100843232, LOC100845823, LOC100826009, LOC112272461, LOC104581490, LOC100828637, LOC100842236, LOC100838561,
LOC100844270, LOC100841907, LOC112270792, LOC100821810, LOC100842296, LOC100840454, LOC100836727, LOC100838490, LOC100839621, LOC100842386, LOC100843209, LOC100843444, MKK3-2, LOC100846320, LOC100833726, Bradi2g28165, LOC100835678, LOC100844405, LOC100838529, LOC100832452, LOC100822503, Bradi3g04217, LOC100841036, LOC100844181, LOC100835519,
Bradi4g28294, LOC100824403, LOC100836833, LOC100843760, LOC100844542, LOC100823236, LOC100836138, LOC100822839, LOC100830937, LOC100837509, LOC100837212, LOC100825663, LOC100841370, LOC100834162, LOC100838864, LOC100825184, LOC100846560, Bradi1g65503, LOC100824756, LOC100828846, LOC100837271, LOC100838159, LOC100823529, LOC100823208, LOC100837235,
Bradi3g13550, LOC100841296, LOC100834560, Bradi1g23730, LOC100830432, LOC100829097, LOC100832509, LOC100821235, LOC100827643, LOC100842690, LOC100827264, LOC100823256, LOC100822678, LOC100821482, LOC104583595, LOC100840851, LOC100827558, LOC100831557, LOC100830091, LOC100844867, LOC100845249, Bradi4g38023, LOC100835659, LOC100827440, LOC100841734,
LOC100821787, LOC100836218, LOC100827231, LOC100827464, LOC100831655, LOC100826586, MPK11, LOC100828359, LOC100837357, LOC100825345, Bradi2g56686, LOC100821694, LOC100844680, LOC100846189, LOC100830131, LOC100843661, LOC100843788, LOC100846641, LOC100832424, LOC100842626, LOC100837334, LOC100837746, LOC100844159, LOC100828199, LOC100835156,
LOC100844178, LOC100831802, LOC100829636, LOC100836542, Bradi3g01154, LOC100836584, LOC100839636, LOC100839299, LOC100830740, LOC100840936, LOC100846102, LOC100832510, LOC100838870, LOC100843434, LOC104583379, LOC100823340, LOC100846273, LOC100832536, LOC100835880, LOC112270063, LOC100826778, LOC100845973, LOC100832626, LOC100840245, LOC100841525,
LOC100824051, LOC100845265, LOC100829583, LOC100845939, LOC100828659, LOC100830960, LOC100827233, LOC100831321, Bradi5g16151, LOC100839465, LOC100837967, LOC100834282, MKK3-1, LOC100839499, LOC100823778, Bradi1g23701, LOC100828329, LOC100830326, Bradi1g57696, LOC100833665, LOC100825822, LOC100841107, LOC100844548, LOC100840370, LOC100845438,
LOC100838979, LOC100824432, LOC100820954, LOC100829887, LOC100839551, LOC100821049, LOC100827285, LOC100836249, LOC100824100, LOC100830998, LOC100836860, LOC100822989, LOC100837630, LOC100823789, LOC100832106, LOC100833415, LOC100827542, LOC100844626, LOC100836554, LOC100840300, LOC100828381, Bradi1g57725, LOC100843458, LOC100823698, LOC100825718,
Bradi4g28098, LOC100828114, Bradi4g38006, LOC100836995, Bradi2g61310, LOC100823425, LOC100840344, LOC100842403, LOC100839568, LOC100842133, LOC100835733, LOC100823670, LOC100830737, LOC100821575, LOC100837063, LOC100823413, LOC100840244, LOC100828781, LOC100821153, LOC100827212, LOC100837992, LOC100829184, LOC100824826, LOC100832380, LOC100835611,
LOC100830483, LOC106865379, Bradi1g57775, LOC100823781, LOC100838254, LOC100845308, LOC100834913, LOC100846250, LOC100825156, LOC100836999, LOC100837127, LOC100822697, LOC100836069, LOC100823379, LOC100839377, LOC100837031, LOC100832903, LOC100844413, LOC100834067, Bradi2g08748, LOC100834995, LOC100829300, LOC100836316, LOC100842922, LOC100842580,
LOC100822517, LOC100834516, LOC100826148, LOC100835309, LOC100835784, LOC100838116, LOC100827148, LOC100826358, LOC100831438, LOC100840499, Bradi5g08830, LOC100825488, LOC100829658, LOC100835126, LOC100841199, LOC100827476, Bradi2g35961, LOC100844141, LOC100826573, LOC100837650, Bradi3g39685, LOC100838062, LOC100838261, LOC100832051, LOC100829555,
LOC100845651, LOC100832531, Bradi1g58400, LOC100840546, LOC100838128, LOC100830667, LOC100845159, LOC100837196, LOC100830132, LOC104584832, LOC100837267, LOC100830286, LOC100826812, LOC100844732, LOC100842170, LOC100845371, LOC100839365, LOC100834354, LOC100821660, LOC100837333, LOC100834299, LOC100829304, LOC100821821, LOC100820948, LOC100834425,
LOC100837140, LOC100835006, LOC100841067, LOC100839320, LOC100833953, LOC100828696, LOC100827116, LOC100840625, LOC100840819, LOC100840512, LOC100831275, LOC100835577, LOC100826414, LOC100836005, LOC100838530, LOC100830257, LOC100828566, LOC100826504, LOC100846536, LOC100843073, LOC100834042, LOC100827079, Bradi4g16130, LOC104583844, LOC104582513,
LOC100820924, Bradi2g51570, LOC100839707, LOC100823387, LOC100834384, LOC100846802, LOC100833353, LOC100832067, LOC100835918, LOC100837944, LOC100846260, LOC100828115, Bradi5g19391, LOC100827155, LOC100833383, LOC100845595, LOC100836113, LOC100836965, LOC100823448, LOC100837663, LOC100845832, Bradi4g38400, LOC100821369, LOC100823194, MPK7-1,
Bradi1g12377, LOC100838916, LOC100823627, LOC100827946, Bradi2g08937, LOC100824949, LOC100830674, LOC100823766, LOC106865945, LOC100835740, LOC100841210, LOC100828760, LOC100840227, LOC106865729, LOC100822661, LOC100838618, LOC100844560, LOC100827118, LOC112270621, LOC100827129, LOC100831269, LOC100838638, LOC100830486, LOC100836035, LOC100824029,
LOC100843416, LOC100829785, LOC100828304, LOC100838263, LOC100835533, LOC100843072, Bradi2g17905, LOC106866121, LOC100844929, LOC100845648, LOC100823763, LOC100844811, LOC100823702, LOC100842851, LOC100827632, LOC100833316, LOC100823149, LOC100829466, LOC100846100, LOC100823682, Bradi4g40422, LOC100843625, LOC100833438, Bradi3g54791, LOC100825085,
LOC100827416, LOC100821606, LOC100824644, LOC100825446, LOC100820947, Bradi3g46294, LOC100827459, LOC100844584, LOC100822600, LOC100841505, LOC100844114, LOC100832420, Bradi1g09000, LOC100839492, LOC100834878, LOC100835847, LOC100842999, LOC100844169, LOC100837253, LOC100823469, LOC100846323, LOC112272439, LOC100827293, LOC100835317, LOC100844044,
LOC100839414, LOC104582692, Bradi3g27590, LOC100839449, LOC100827731, LOC100843544, LOC100831873, LOC100832011, Bradi4g24436, LOC100832059, LOC100843914, LOC100836772, LOC100844235, LOC100846752, LOC100827987, LOC100843161, LOC106866518, MPK3, LOC100822134, LOC100821792, LOC100841512, LOC100845353, LOC100822739, LOC100841305, LOC100845377,
LOC100844184, LOC100832324, LOC100840261, LOC100824191, LOC100842648, LOC100840059, Bradi1g01427, LOC100823874, LOC100835867, LOC100825717, LOC100846691, Bradi1g23692, LOC100832206, LOC100835656, LOC100832398, LOC100841209, LOC100830067, LOC100844718, LOC100825025, LOC100826219, LOC100821592, LOC100846686, LOC100843763, LOC100837222, LOC100826594,
LOC100827385, LOC100835934, LOC100833738, LOC100844578, LOC100825664, LOC104581773, LOC100835616, LOC100846451, LOC100840070, LOC112269792, LOC100845430, LOC100837402, LOC100828759, LOC100843123, Bradi3g01577, LOC100842077, LOC100824852, LOC100838882, LOC100829341, LOC100842107, LOC100826376, LOC100832623, LOC100835526, LOC100839810, LOC100842785,
LOC100833690, LOC100823917, LOC100824484, LOC100837148, LOC100822167, LOC100823438, LOC100842782, LOC100830559, LOC100837654, LOC100845777, LOC100831153, LOC100826106, LOC100833770, LOC100836233, LOC100842531, LOC100830970, LOC100844313, LOC100835214, LOC100822826, LOC100841528, LOC100823619, LOC100828007, LOC100824916, LOC100838101, LOC100845076,
LOC100843230, LOC100826068, LOC100842449, LOC100830158, LOC100835092, LOC100840824, LOC100835596, LOC100827531, LOC104581661, LOC100836577, LOC100832364, Bradi5g11980, Bradi4g03911, LOC100843875, Bradi2g21790, LOC100822581, LOC100827462, LOC100831292, LOC100839805, LOC100823795, LOC100826564, LOC100828828, LOC100829147, LOC100823307, LOC100842446,
Bradi1g10970, LOC100823578, LOC100841679, LOC100846261, LOC100839527, LOC100826354, LOC100830868, LOC100823273, LOC100836294, LOC100827326, LOC100841589, LOC100822417, LOC100828736, LOC100833040, LOC100825302, LOC100830633, LOC100844601, LOC100833018, LOC100830701, LOC100840086, LOC100836219, LOC100839891, LOC100822172, LOC100830600, LOC100824738,
LOC100846561, LOC100824458, LOC100831949, LOC100825949, LOC100834012, LOC100832354, LOC100828225, LOC100837498, LOC100836856, Bradi2g20882, LOC104583729, LOC100841207, LOC100828409, LOC100839164, LOC100826773, LOC100830910, LOC100845601, LOC100831398, LOC100841261, LOC100821631, LOC100824650, LOC100828872, LOC100840681, LOC100832072, LOC100825309,
LOC100822328, LOC112268595, LOC100839912, LOC104582009, LOC100825053, LOC106865582, LOC100829434, LOC100834393, LOC100827241, LOC100834265, LOC100832044, LOC100840725, LOC100845283, LOC100825585, LOC100821199, LOC104583026, LOC100831473, LOC100840536, LOC104582467, LOC100831776, Bradi1g23710, LOC100835902, LOC100828370, LOC100841098, LOC100831362,
LOC100823016, LOC100830029, LOC100825794, LOC100831707, LOC100827011, LOC100844153, LOC100822135, LOC100831016, LOC100837640, LOC100837209, LOC100823467, Bradi1g02920, LOC100824066, LOC100839408, LOC100832095, LOC100828823, LOC100830864, LOC100841994, LOC100824455, LOC100846902, LOC104581492, LOC100825813, LOC100824272, LOC100842489, LOC100838167,
LOC100821980, LOC100823960, LOC100825622, LOC100829930, LOC100823700, Bradi4g22597, LOC100845131, LOC100830151, LOC100821396, MKK6.1, LOC100840570, LOC100836354, LOC100829491, LOC100844695, LOC100830800, LOC100822279, LOC100827500, LOC100835185, LOC100832804, LOC100836413, LOC100840638, LOC100832105, Bradi1g58166, LOC100832466, LOC100827955,
LOC100831472, LOC100831236, LOC100825382, LOC100821462, LOC100846068, LOC100844608, LOC100822483, LOC100837060, LOC100845295, Bradi3g15473, LOC100824803, LOC100846587, LOC100826489, LOC100834670, Bradi2g05911, LOC100830593, LOC100821545, LOC100840882, LOC100824771, LOC100839799, LOC100826549, LOC100838696, LOC100837224, LOC100839960, LOC100826192,
LOC100834311, LOC100832281, LOC100823031, LOC100833402, LOC100844032, LOC100838418, LOC100831554, LOC100844145, LOC100823841, LOC100832862, LOC100838096, Bradi1g57690, LOC100823050, LOC100836523, LOC100830459, LOC100833904, LOC100840629, LOC100824460, LOC100825252, LOC100835884, LOC100846182, LOC100838088, LOC100839339, LOC100840345, MPK14,
LOC100827610, LOC100844697, LOC100824887, LOC100845691, LOC100845787, Bradi4g09872, LOC100826754, LOC100822922, LOC100836095, LOC100836145, LOC100838896, LOC100829759, LOC100821300, LOC100823360, LOC100821247, LOC100833297, LOC100832752, LOC100835919, LOC100831620, LOC100836861, LOC100827941, LOC100831178, Bradi1g25564, LOC100844250, LOC100844144,
LOC100846776, LOC100832489, LOC104584424, LOC100839181, LOC100837839, LOC100830573, LOC100827982, LOC100826181, LOC100821845, LOC104582132, LOC100836644, LOC100841845, LOC100841235, LOC100840662, LOC100825150, LOC100835396, LOC100824200, LOC100826091

Protein modification > ADP-ribosylation (4):
LOC100844295, LOC100846901, LOC100828525, LOC100844540

Protein modification > tyrosine sulfation (1):
- LOC100828854 (protein-tyrosine sulfotransferase)

Protein modification > S-nitrosylation (4):
- LOC100825640 (thioredoxin H1)
- LOC100825953 (thioredoxin H1)
- LOC100828897 (alcohol dehydrogenase class-3)
- LOC104582621 (thioredoxin H-type)

Protein modification > S-glutathionylation (20):
LOC100835637, LOC100825578, LOC100825229, LOC100823724, LOC112268859, LOC100831268, LOC100821530, LOC100846081, LOC100844910, LOC100834573, LOC100836447, LOC100846741, LOC100821839, LOC100842156, LOC100828393, LOC100845517, LOC104582590, LOC100835201, LOC100823972, LOC100832099

Protein modification > hydroxylation (8):
LOC100831227 LOC100831521 LOC100832458 LOC100832694 LOC100834813 LOC100835020 LOC100835342 LOC100843006
